Organism: Ostreococcus lucimarinus
Source: MapMan bin assignment (Mercator4 X4, Ensembl Plants 39)

Genes assigned to this bin (1):
- OSTLU_2670 (hypothetical protein)

MapMan bin: RNA processing > RNA splicing > U2-type-intron-specific major spliceosome > U4/U6 U5 small nuclear ribonucleoprotein particle (snRNP) > PRPF3 snRNP-associated protein
Identifier: 16.4.1.5.3
Parent bin: RNA processing > RNA splicing > U2-type-intron-specific major spliceosome > U4/U6 U5 small nuclear ribonucleoprotein particle (snRNP)
